DUMP biosynthesis in Brevundimonas variabilis

Class: Pyrimidine metabolism. Proteins placed by automatic annotation (unreviewed entries).

Sub-pathway: dUMP from dCTP (dUTP route)
Step 2 of 2: dUTP diphosphatase (EC 3.6.1.23). Genes: dut (GGR13_002925, A0A7W9CKS9)
  dUTP + H2O = dUMP + diphosphate + H(+) [RHEA:10248]
